AGORA2 Corynebacterium ulcerans BR AD22: Vitamin A metabolism
Organism: Corynebacterium ulcerans BR AD22
5 reactions and 6 genes.

1. Beta-Carotene Dioxygenase, EC 1.13.11.63, 1.14.99.36
   beta-carotene + O2 => 2 All-trans-Retinal  (cytosol)
   Genes: WP_013910529.1
   Rhea 32890; KEGG R00032; MetaNetX MNXR96222

2. Retinol Dehydrogenase (All-Trans), EC 1.1.1.1, 1.1.1.105
   NAD+ + All-trans-Retinol <=> H+ + NADH + All-trans-Retinal  (cytosol)
   Genes: CULC22_RS10745 or WP_042891708.1
   Rhea 21287; KEGG R02124; MetaNetX MNXR103439

3. Retinol Isomerase (11-Cis), EC 5.2.1.7
   All-trans-Retinol <=> 11-cis-retinol  (cytosol)
   Genes: WP_013911581.1
   MetaNetX MNXR104002

4. Long-Chain-Alcohol O-Fatty-Acyltransferase, EC 2.3.1.75, 2.3.1.76, 2.3.1.135
   Palmitoyl-CoA (n-C16:0CoA) + 11-cis-retinol <=> 11-Cis-Retinyl-Palmitate + CoA  (cytosol)
   Genes: WP_013912407.1 or CULC22_RS10470
   KEGG R08381

5. Acyl-CoA:retinol O-acyltransferase
   Acyl coenzyme A + All-trans-Retinol <=> Retinyl Ester + CoA + H+  (cytosol)
   Genes: WP_013912407.1 or CULC22_RS10470

Genes: WP_013910529.1, WP_013912407.1, CULC22_RS10470, CULC22_RS10745, WP_042891708.1, WP_013911581.1